L-methionine biosynthesis via salvage pathway in Solemya elarraichensis gill symbiont

Class: Amino-acid biosynthesis. Proteins placed by automatic annotation (unreviewed entries).

Sub-pathway: L-methionine from S-methyl-5-thio-alpha-D-ribose 1-phosphate
Step 1 of 6: S-methyl-5-thioribose-1-phosphate isomerase (EC 5.3.1.23). Genes: mtnA (BOW52_01510, A0A1T2LCF8)
  5-(methylsulfanyl)-alpha-D-ribose 1-phosphate = 5-(methylsulfanyl)-D-ribulose 1-phosphate [RHEA:19989]
  5-deoxy-alpha-D-ribose 1-phosphate = 5-deoxy-D-ribulose 1-phosphate [RHEA:61296]
